XMP biosynthesis via de novo pathway in Serratia ficaria

Class: Purine metabolism. Proteins placed by automatic annotation (unreviewed entries).

Sub-pathway: XMP from IMP
Step 1 of 1: IMP dehydrogenase (EC 1.1.1.205). Genes: guaB (SAMEA4384070_03714, A0A240C9V5)
  IMP + NAD(+) + H2O = XMP + NADH + H(+) [RHEA:11708]
